Organism: Haloglomus irregulare. Proteins placed by automatic annotation (unreviewed entries).

Other members. Genes: DP107_15095 (A0A554MX40), DP107_12505 (A0A554N7D9)

Pathway: fatty acid beta-oxidation (lipid metabolism) in Haloglomus irregulare.
